Glycine, serine and threonine metabolism in unclassified Erysipelatoclostridium (metagenomic species pangenome msp_1700)
Subsystem of Gut microbiome atlas model msp_1700, a genome-scale metabolic model of unclassified Erysipelatoclostridium (metagenomic species pangenome msp_1700). It holds 16 reactions.
The model file names no subsystems; reactions are grouped by the subsystem or pathway that their identifiers have in BiGG, VMH, KEGG or MetaCyc, so a group may be only a fragment of its pathway.

1. ATP:L-aspartate 4-phosphotransferase (rxn00337), EC 2.7.2.4
   ATP + L-Aspartate + H+ <-> ADP + 4-Phospho-L-aspartate  (cytosol)

2. L-Aspartate-4-semialdehyde:NADP+ oxidoreductase (phosphorylating) (rxn01643), EC 1.2.1.11
   NADP + Phosphate + L-Aspartate4-semialdehyde <-> NADPH + 4-Phospho-L-aspartate  (cytosol)

3. Sarcosine:oxygen oxidoreductase (demethylating) (rxn00433), EC 1.5.3.1
   H2O + O2 + Sarcosine -> H2O2 + Glycine + Formaldehyde  (cytosol)

4. 5,10-Methylenetetrahydrofolate:glycine hydroxymethyltransferase (rxn00692), EC 2.1.2.1
   H2O + Glycine + 5-10-Methylenetetrahydrofolate <-> L-Serine + Tetrahydrofolate  (cytosol)

5. L-serine ammonia-lyase (rxn00165), EC 4.2.1.13, 4.3.1.15, 4.3.1.17, 4.3.1.19
   L-Serine -> NH3 + Pyruvate  (cytosol)

6. L-Serine hydro-lyase (adding indoleglycerol-phosphate) (rxn01964), EC 4.2.1.20
   L-Serine + Indoleglycerol phosphate -> H2O + L-Tryptophan + Glyceraldehyde3-phosphate  (cytosol)

7. D-Glycerate:NADP+ 2-oxidoreductase (rxn01011), EC 1.1.1.26, 1.1.1.29, 1.1.1.81
   NADH + H+ + Hydroxypyruvate -> NAD + Glycerate  (cytosol)

8. D-Glycerate:NADP+ 2-oxidoreductase (rxn01013), EC 1.1.1.79, 1.1.1.81
   NADPH + H+ + Hydroxypyruvate -> NADP + Glycerate  (cytosol)

9. ATP:L-homoserine O-phosphotransferase (rxn01300), EC 2.7.1.39
   ATP + L-Homoserine -> ADP + O-Phospho-L-homoserine  (cytosol)

10. O-Phospho-L-homoserine phospho-lyase (adding water) (rxn01069), EC 4.2.3.1, 4.2.99.2
   H2O + O-Phospho-L-homoserine -> Phosphate + H+ + L-Threonine  (cytosol)

11. L-threonine ammonia-lyase (rxn00737), EC 4.3.1.19
   L-Threonine -> NH3 + 2-Oxobutyrate  (cytosol)

12. Aminoacetone:oxygen oxidoreductase(deaminating)(flavin-containing) (rxn01833), EC 1.4.3.4, 1.4.3.6, 1.4.3.21
   H2O + O2 + Aminoacetone -> NH3 + H2O2 + 2-Oxopropanal  (cytosol)

13. dihydrolipoylprotein:NAD+ oxidoreductase (rxn06493), EC 1.8.1.4
   NAD + Dihydrolipolprotein <-> NADH + H+ + Lipoylprotein  (cytosol)

14. 3-Phospho-D-glycerate:NAD+ 2-oxidoreductase (rxn01101), EC 1.1.1.95
   NADH + H+ + 3-Phosphonooxypyruvate -> NAD + 3-Phosphoglycerate  (cytosol)

15. 3-Phosphoserine:2-oxoglutarate aminotransferase (rxn02914), EC 2.6.1.52
   2-Oxoglutarate + phosphoserine <-> L-Glutamate + 3-Phosphonooxypyruvate  (cytosol)

16. L-2,4-diaminobutyrate:2-oxoglutarate 4-aminotransferase (rxn04786), EC 2.6.1.76
   L-Glutamate + L-Aspartate4-semialdehyde <-> 2-Oxoglutarate + L-2,4-Diaminobutyrate  (cytosol)